A KEGG organism pathway
Organism: Frigoriglobus tundricola (Prokaryotes > Bacteria > Planctomycetota > Frigoriglobus)
Derived from the reference map by orthology, which does not show that the pathway is active here.

Genes
- FTUN_3386: Transcription-repair coupling factor [K03723; EC 5.6.2.4]
- FTUN_5931: Uncharacterized protein [K03701]
- FTUN_8237: Excinuclease ABC subunit A [K03701]
- FTUN_3909: Excinuclease ABC subunit B [K03702]
- FTUN_5000: Excinuclease ABC subunit C [K03703]
- FTUN_0353: Excinuclease ABC subunit C [K03703]
- FTUN_1128: ATP-dependent DNA helicase UvrD/PcrA [K03657; EC 5.6.2.4]
- FTUN_1633: DNA polymerase I [K02335; EC 2.7.7.7]
- FTUN_5419: DNA ligase (NAD(+)) [K01972; EC 6.5.1.2]
- FTUN_2988: DNA repair helicase [K10843; EC 5.6.2.4]
- FTUN_2256: hypothetical protein [K10848; EC 3.1.-.-]

Name of this pathway: Nucleotide excision repair - Frigoriglobus tundricola
KEGG pathway ftj03420
Class: Genetic Information Processing > Replication and repair
